Organism: Dickeya aquatica. Proteins placed by automatic annotation (unreviewed entries).

Sub-pathway: precorrin-2 from uroporphyrinogen III
Step 1 of 1: uroporphyrinogen-III C-methyltransferase (EC 2.1.1.107); precorrin-2 dehydrogenase (EC 1.3.1.76); sirohydrochlorin ferrochelatase (EC 4.99.1.4). Genes: cysG (DAQ1742_03534, A0A375AE11)
  uroporphyrinogen III + 2 S-adenosyl-L-methionine = precorrin-2 + 2 S-adenosyl-L-homocysteine + H(+) [RHEA:32459]
  precorrin-2 + NAD(+) = sirohydrochlorin + NADH + 2 H(+) [RHEA:15613]
  siroheme + 2 H(+) = sirohydrochlorin + Fe(2+) [RHEA:24360]

Not placed at a step:
Other members. Genes: nirE (DAQ1742_01398, A0A375A8M2)

Pathway: siroheme biosynthesis (porphyrin-containing compound metabolism) in Dickeya aquatica.
